Organism: Kosmotoga arenicorallina S304. Proteins placed by automatic annotation (unreviewed entries).

Member: glucose-1-phosphate adenylyltransferase (EC 2.7.7.27). Genes: glgC (AT15_08275, A0A176K1F9)
  alpha-D-glucose 1-phosphate + ATP + H(+) = ADP-alpha-D-glucose + diphosphate [RHEA:12120]
Member: starch synthase (EC 2.4.1.21). Genes: glgA (AT15_09385, A0A176K1D0)
  [(1->4)-alpha-D-glucosyl](n) + ADP-alpha-D-glucose = [(1->4)-alpha-D-glucosyl](n+1) + ADP + H(+) [RHEA:18189]

Pathway: glycogen biosynthesis (glycan biosynthesis) in Kosmotoga arenicorallina S304.
